Nitrotoluene degradation - Enterobacter kobei ENHKU01
KEGG pathway eno00633
Organism: Enterobacter kobei ENHKU01 (Prokaryotes > Bacteria > Enterobacteria > Enterobacter)
Genes are placed on KEGG's reference pathway by orthology. The organism may not use every step.
Only part of this genome's gene assignments is listed here.
Class: Metabolism > Xenobiotics biodegradation and metabolism

Reactions:
* Trinitrotoluene => 4-Hydroxylamino-2,6-dinitrotoluene. Trinitrotoluene + 2 NADPH + 2 H+ <=> 4-Hydroxylamino-2,6-dinitrotoluene + 2 NADP+ + H2O (R08014, EC 1.-.-.-). Catalysed by nitroreductase / dihydropteridine reductase: ECENHK_05685.
* Trinitrotoluene => 4-Hydroxylamino-2,6-dinitrotoluene. Trinitrotoluene + 2 NADH + 2 H+ <=> 4-Hydroxylamino-2,6-dinitrotoluene + 2 NAD+ + H2O (R08017, EC 1.-.-.-). Catalysed by nitroreductase / dihydropteridine reductase: ECENHK_05685.
* Trinitrotoluene => 2-Hydroxylamino-4,6-dinitrotoluene. Trinitrotoluene + 2 NADH + 2 H+ <=> 2-Hydroxylamino-4,6-dinitrotoluene + 2 NAD+ + H2O (R08042, EC 1.-.-.-). Catalysed by nitroreductase / dihydropteridine reductase: ECENHK_05685.
